Tricarboxylic acid cycle in Halovenus aranensis

Class: Carbohydrate metabolism. Proteins placed by automatic annotation (unreviewed entries).

Sub-pathway: (S)-malate from fumarate
Step 1 of 1: fumarate hydratase (EC 4.2.1.2). Genes: fumC (SAMN05216226_11640, A0A1G8YUF3)
  (S)-malate = fumarate + H2O [RHEA:12460]

Sub-pathway: isocitrate from oxaloacetate
Step 1 of 2: citrate synthase (unknown stereospecificity) (EC 2.3.3.16); citrate (Si)-synthase (EC 2.3.3.1). Genes: SAMN05216226_11475 (A0A1G8YGG3)
  oxaloacetate + acetyl-CoA + H2O = citrate + CoA + H(+) [RHEA:16845]

Sub-pathway: succinate from succinyl-CoA (ligase route)
Step 1 of 1: succinate--CoA ligase (ADP-forming) (EC 6.2.1.5); succinate--CoA ligase (GDP-forming) (EC 6.2.1.4). Genes: sucD (SAMN05216226_11187, A0A1G8XHR2), sucC (SAMN05216226_11186, A0A1G8XJL1)
  succinate + ATP + CoA = succinyl-CoA + ADP + phosphate [RHEA:17661]
  GTP + succinate + CoA = succinyl-CoA + GDP + phosphate [RHEA:22120]
